A KEGG organism pathway
Organism: Aeromicrobium chenweiae (Prokaryotes > Bacteria > Actinomycetota > Aeromicrobium)
Derived from the reference map by orthology, which does not show that the pathway is active here.

Reaction sequence 1
1) Pyruvate + Thiamin diphosphate => 2-(alpha-Hydroxyethyl)thiamine diphosphate. Pyruvate + Thiamin diphosphate <=> 2-(alpha-Hydroxyethyl)thiamine diphosphate + CO2 (R00014, EC 1.2.4.1). Catalysed by pyruvate dehydrogenase E1 component: aceE (C3E78_06370).
2) 2-(alpha-Hydroxyethyl)thiamine diphosphate + Enzyme N6-(lipoyl)lysine <=> [Dihydrolipoyllysine-residue acetyltransferase] S-acetyldihydrolipoyllysine + Thiamin diphosphate (R03270, EC 1.2.4.1). Catalysed by pyruvate dehydrogenase E1 component: aceE.
3) [Dihydrolipoyllysine-residue acetyltransferase] S-acetyldihydrolipoyllysine <=> Acetyl-CoA + Enzyme N6-(dihydrolipoyl)lysine. Acetyl-CoA + Enzyme N6-(dihydrolipoyl)lysine <=> CoA + [Dihydrolipoyllysine-residue acetyltransferase] S-acetyldihydrolipoyllysine (R02569, EC 2.3.1.12). Catalysed by pyruvate dehydrogenase E2 component (dihydrolipoyllysine-residue acetyltransferase): sucB (C3E78_06875).
Alternative to steps 1-3: Pyruvate => Acetyl-CoA. Pyruvate + CoA + NAD+ <=> Acetyl-CoA + CO2 + NADH + H+ (R00209, EC 1.2.1.104). Catalysed by pyruvate dehydrogenase E1 component: aceE; dihydrolipoyl dehydrogenase: lpdA (C3E78_06880); pyruvate dehydrogenase E2 component (dihydrolipoyllysine-residue acetyltransferase): sucB.
4) Enzyme N6-(dihydrolipoyl)lysine <=> Enzyme N6-(lipoyl)lysine. Enzyme N6-(dihydrolipoyl)lysine + NAD+ <=> Enzyme N6-(lipoyl)lysine + NADH + H+ (R07618, EC 1.8.1.4). Catalysed by dihydrolipoyl dehydrogenase: lpdA.

Reaction sequence 2
1) Phosphoenolpyruvate + CO2 => Oxaloacetate. Orthophosphate + Oxaloacetate <=> H2O + Phosphoenolpyruvate + CO2 (R00345, EC 4.1.1.31). Catalysed by phosphoenolpyruvate carboxylase: C3E78_00650.
2) Oxaloacetate <=> (S)-Malate. (S)-Malate + NAD+ <=> Oxaloacetate + NADH + H+ (R00342, EC 1.1.1.37). Catalysed by malate dehydrogenase: C3E78_14285.

Further reactions
Phosphoenolpyruvate => Pyruvate. ATP + Pyruvate <=> ADP + Phosphoenolpyruvate (R00200, EC 2.7.1.40). Catalysed by pyruvate kinase: pyk (C3E78_07375).
Acetyl phosphate => Acetate. Acetyl phosphate + H2O <=> Acetate + Orthophosphate (R00317, EC 3.6.1.7). Catalysed by acylphosphatase: C3E78_05935.
Acetate <=> Acetyl-CoA. ATP + Acetate + CoA <=> ADP + Acetyl-CoA + Orthophosphate (R00229, EC 6.2.1.13). Catalysed by acetate---CoA ligase (ADP-forming): C3E78_14085.
Acetate <=> Acetyl adenylate. ATP + Acetate <=> Diphosphate + Acetyl adenylate (R00316, EC 6.2.1.1). Catalysed by acetyl-CoA synthetase: acs (C3E78_01420).
Acetyl adenylate <=> Acetyl-CoA. Acetyl adenylate + CoA <=> AMP + Acetyl-CoA (R00236, EC 6.2.1.1). Catalysed by acetyl-CoA synthetase: acs.
Acetyl-CoA => Acetoacetyl-CoA. 2 Acetyl-CoA <=> CoA + Acetoacetyl-CoA (R00238, EC 2.3.1.16, 2.3.1.9). Catalysed by acetyl-CoA C-acetyltransferase: C3E78_04205, C3E78_05175, C3E78_08105, C3E78_12355, C3E78_17680, C3E78_01225.
(S)-Malate <=> Pyruvate. (S)-Malate + NAD+ <=> Pyruvate + CO2 + NADH + H+ (R00214, EC 1.1.1.38). Catalysed by malate dehydrogenase (oxaloacetate-decarboxylating): C3E78_01910, C3E78_07510, C3E78_12615.
Pyruvate => Oxaloacetate. ATP + Pyruvate + HCO3- <=> ADP + Orthophosphate + Oxaloacetate (R00344, EC 6.4.1.1). Catalysed by pyruvate carboxylase: C3E78_16900.
Pyruvate => Acetate. Pyruvate + Ubiquinone + H2O <=> Acetate + Ubiquinol + CO2 (R03145, EC 1.2.5.1). Catalysed by pyruvate dehydrogenase (quinone): C3E78_06430.
Acetate <=> Acetyl-CoA. Succinyl-CoA + Acetate <=> Acetyl-CoA + Succinate (R10343, EC 2.8.3.18). Catalysed by succinyl-CoA:acetate CoA-transferase: C3E78_06600.
Acetyl-CoA => Malonyl-CoA. ATP + Acetyl-CoA + HCO3- <=> ADP + Orthophosphate + Malonyl-CoA (R00742, EC 6.4.1.2). Catalysed by acetyl-CoA carboxylase biotin carboxyl carrier protein: C3E78_05225; acetyl-CoA/propionyl-CoA/long-chain acyl-CoA carboxylase, biotin carboxylase, biotin carboxyl carrier protein: C3E78_00280, C3E78_13955.
Acetyl-CoA => alpha-Isopropylmalate. alpha-Isopropylmalate + CoA <=> Acetyl-CoA + 3-Methyl-2-oxobutanoic acid + H2O (R01213, EC 2.3.3.13). Catalysed by 2-isopropylmalate synthase: leuA (C3E78_06005), C3E78_11905.
(R)-Lactate => Pyruvate. (R)-Lactate + Acceptor <=> Pyruvate + Reduced acceptor (R00297, EC 1.1.99.6). Catalysed by D-lactate dehydrogenase: C3E78_00575.
Phosphoenolpyruvate => Pyruvate. Nucleoside triphosphate + Pyruvate <=> NDP + Phosphoenolpyruvate (R02320, EC 2.7.1.40). Catalysed by pyruvate kinase: pyk.
Oxaloacetate <=> Phosphoenolpyruvate. GTP + Oxaloacetate <=> GDP + Phosphoenolpyruvate + CO2 (R00431, EC 4.1.1.32). Catalysed by phosphoenolpyruvate carboxykinase (GTP): C3E78_00660, C3E78_00740.
Oxaloacetate <=> Phosphoenolpyruvate. ITP + Oxaloacetate <=> IDP + Phosphoenolpyruvate + CO2 (R00726, EC 4.1.1.32). Catalysed by phosphoenolpyruvate carboxykinase (GTP): C3E78_00660, C3E78_00740.
(S)-Malate <=> Fumarate. (S)-Malate <=> Fumarate + H2O (R01082, EC 4.2.1.2). Catalysed by fumarate hydratase, class II: fumC (C3E78_07505), aspA (C3E78_13235).
(S)-Lactate => Pyruvate. (S)-Lactate + 2 Ferricytochrome c <=> Pyruvate + 2 Ferrocytochrome c + 2 H+ (R00196, EC 1.1.2.3). Catalysed by L-lactate dehydrogenase (cytochrome): C3E78_04085.
(S)-Lactate => Acetate. (S)-Lactate + Oxygen <=> Acetate + CO2 + H2O (R00319, EC 1.13.12.4). Catalysed by lactate 2-monooxygenase: C3E78_15370.
Ethanol <=> Acetaldehyde. Ethanol + NADP+ <=> Acetaldehyde + NADPH + H+ (R00746, EC 1.1.1.2). Catalysed by alcohol dehydrogenase (NADP+): C3E78_13795.
Acetaldehyde <=> Acetyl-CoA. Acetaldehyde + CoA + NAD+ <=> Acetyl-CoA + NADH + H+ (R00228, EC 1.2.1.10). Catalysed by acetaldehyde dehydrogenase: C3E78_16530.
Acetaldehyde <=> Acetate. Acetaldehyde + NAD+ + H2O <=> Acetate + NADH + H+ (R00710, EC 1.2.1.3). Catalysed by aldehyde dehydrogenase (NAD+): C3E78_02860.
Acetaldehyde <=> Acetate. Acetaldehyde + NADP+ + H2O <=> Acetate + NADPH + H+ (R00711, EC 1.2.1.-). Catalysed by aldehyde dehydrogenase: C3E78_03295.
(R)-S-Lactoylglutathione => (R)-Lactate. (R)-S-Lactoylglutathione + H2O <=> Glutathione + (R)-Lactate (R01736, EC 3.1.2.6). Catalysed by hydroxyacylglutathione hydrolase: C3E78_10320.

Compounds on the reference map, across all species
Pyruvate; Acetyl-CoA; Acetate; Oxaloacetate; Succinate; Formate; Thiamin diphosphate; Phosphoenolpyruvate; Malonyl-CoA; Acetaldehyde; Fumarate; (S)-Malate; (S)-Lactate; Acetyl phosphate; (R)-Lactate; Acetoacetyl-CoA; (S)-Lactaldehyde; Ethanol; Methylglyoxal; (R)-Lactaldehyde; (R)-2-Hydroxybutane-1,2,4-tricarboxylate; (R)-2-Ethylmalate; alpha-Isopropylmalate; Acetylenedicarboxylate; (R)-S-Lactoylglutathione; 2-Hydroxyethylenedicarboxylate; 2-(alpha-Hydroxyethyl)thiamine diphosphate; Acetyl adenylate; 2-Propylmalate; Enzyme N6-(lipoyl)lysine; Enzyme N6-(dihydrolipoyl)lysine; [Dihydrolipoyllysine-residue acetyltransferase] S-acetyldihydrolipoyllysine

This pathway is Pyruvate metabolism - Aeromicrobium chenweiae.
KEGG pathway aez00620
Class: Metabolism > Carbohydrate metabolism

Modules complete in this genome
CAM (Crassulacean acid metabolism), dark (M00168)
Pyruvate oxidation, pyruvate => acetyl-CoA (M00307)

Related pathways
Glycolysis / Gluconeogenesis; Citrate cycle (TCA cycle); Fatty acid biosynthesis; Alanine, aspartate and glutamate metabolism; Glycine, serine and threonine metabolism; Valine, leucine and isoleucine biosynthesis; Lysine biosynthesis; Glyoxylate and dicarboxylate metabolism; Propanoate metabolism; Butanoate metabolism; Nicotinate and nicotinamide metabolism
